Organism: Elaeophora elaphi. Proteins placed by automatic annotation (unreviewed entries).

Sub-pathway: pyridoxal 5'-phosphate from pyridoxal
Step 1 of 1: pyridoxal kinase (EC 2.7.1.35). Genes: A0A0R3RJU1
  pyridoxal + ATP = pyridoxal 5'-phosphate + ADP + H(+) [RHEA:10224]
  pyridoxine + ATP = pyridoxine 5'-phosphate + ADP + H(+) [RHEA:25108]
  pyridoxamine + ATP = pyridoxamine 5'-phosphate + ADP + H(+) [RHEA:25104]

Sub-pathway: pyridoxal 5'-phosphate from pyridoxine 5'-phosphate
Step 1 of 1: pyridoxal 5'-phosphate synthase (EC 1.4.3.5). Genes: A0A0R3RKB6
  pyridoxine 5'-phosphate + O2 = pyridoxal 5'-phosphate + H2O2 [RHEA:15149]
  pyridoxamine 5'-phosphate + O2 + H2O = pyridoxal 5'-phosphate + H2O2 + NH4(+) [RHEA:15817]

Pathway: pyridoxal 5'-phosphate salvage (cofactor metabolism) in Elaeophora elaphi.
